# Predicted complex ARHGDIA-IDH1-PGD-USP14
Organism: Homo sapiens
Complex Portal accession: CPX-13571

Components:
IDH1 (Isocitrate dehydrogenase [NADP] cytoplasmic, UniProt O75874)
PGD (6-phosphogluconate dehydrogenase, decarboxylating, UniProt P52209)
ARHGDIA (Rho GDP-dissociation inhibitor 1, UniProt P52565)
USP14 (Ubiquitin carboxyl-terminal hydrolase 14, UniProt P54578)

hu.MAP: huMAP3_09400.1
Evidence: machine learning method evidence used in automatic assertion (ECO:0008004)